Type VI secretion system in Kangiella koreensis DSM 16069

Genome GCF_000024085.1 (Gammaproteobacteria); 10 of 25 orthologous groups present.

- TssA, Type VI secretion system cap component TssA/VasJ/EvfE, contains ImpA_N domain (COG3515): KKOR_RS12535 (WP_015781510.1, 358 aa)
- TssB, Type VI secretion system sheath component TssB/VipA/Hcp2 (COG3516): KKOR_RS12530 (WP_015781509.1, 172 aa)
- TssC, Type VI secretion system sheath component TssC/VipB (COG3517): KKOR_RS12525 (WP_015781508.1, 496 aa)
- TssD, Type VI secretion system tube protein TssD/Hcp (COG3157): KKOR_RS01950 (WP_012800330.1, 168 aa)
- TssJ, Type VI secretion system outer membrane lipoprotein TssJ/VasD/EvfM/SciN (COG3521): KKOR_RS12565 (WP_015781516.1, 153 aa)
- TssK, Type VI secretion system baseplate component TssK/ImpJ/VasE (COG3522): KKOR_RS12560 (WP_015781515.1, 447 aa)
- TssL, Type VI secretion system membrane component TssL/VasF/DotU (COG3455): KKOR_RS12555 (WP_049756765.1, 436 aa)
- TssM, Type VI secretion system membrane component TssM/ImcF/VasK (COG3523): KKOR_RS12550 (WP_015781513.1, 1183 aa)
- Fha1, Type VI secretion system component, contains N-terminal FHA domain (COG3456): KKOR_RS12570 (WP_015781517.1, 466 aa)
- TagF, Type VI secretion system regulator TagF/ImpM/SciT (COG3913): KKOR_RS12545 (WP_228638846.1, 261 aa)
Not found in this genome: TssE (COG3518), TssF (COG3519), TssG (COG3520), TssI (COG3501), TssN (COG6047), TssO (COG6048), PAAR (COG4104), TagJ (COG4455), TagO (COG6040), Tai4 (COG6045), Tsi6 (COG6042), Tsi6 (COG6043), TsiV (COG6046), Tae4 (COG6044), VasL (COG6041)
